PpGpp biosynthesis in Stenotrophomonas humi

Class: Purine metabolism. Proteins placed by automatic annotation (unreviewed entries).

Sub-pathway: ppGpp from GDP
Step 1 of 1: guanosine-3',5'-bis(diphosphate) 3'-diphosphatase (EC 3.1.7.2). Genes: ABB26_06610 (A0A0R0C6G2)
  guanosine 3',5'-bis(diphosphate) + H2O = GDP + diphosphate + H(+) [RHEA:14253]
